A KEGG organism pathway
Organism: Stenella coeruleoalba (striped dolphin)
Projected from a reference pathway through KEGG orthologs, so not all of it need apply to this organism.
Only part of this genome's gene assignments is listed here.

Reactions
- (Xyl)1 (Ser)1 => (Gal)1 (Xyl)1 (Ser)1. UDP-D-galactose + G00154 <=> UDP + G00155 (R05926, EC 2.4.1.133). Catalysed by xylosylprotein 4-beta-galactosyltransferase: B4GALT7 (307184164).
- (Gal)2 (GlcA)1 (GlcNAc)1 (Xyl)1 (Ser)1 => (Gal)2 (GlcA)2 (GlcNAc)1 (Xyl)1 (Ser)1. UDP-D-glucuronate + G00162 <=> UDP + G00163 (R05935, EC 2.4.1.225). Catalysed by glucuronyl/N-acetylglucosaminyl transferase EXT2: EXT2 (307190639).
- G00164 + UDP-D-glucuronate <=> G00165 + UDP (R10138, EC 2.4.1.225). Catalysed by glucuronyl/N-acetylglucosaminyl transferase EXT2: EXT2.
- G00165 + UDP-N-acetyl-D-glucosamine <=> G13062 + UDP (R10139, EC 2.4.1.224). Catalysed by glucuronyl/N-acetylglucosaminyl transferase EXT2: EXT2.

Other genes on the map
- GLCE (307181635): heparosan-N-sulfate-glucuronate 5-epimerase [K01793; EC 5.1.3.17]
- HS3ST3A1 (307177095): [heparan sulfate]-glucosamine 3-sulfotransferase 3 [K07809; EC 2.8.2.30]
- ACYUVP_002369 (307177096): [heparan sulfate]-glucosamine 3-sulfotransferase 3 [K07809; EC 2.8.2.30]

This pathway is Glycosaminoglycan biosynthesis - heparan sulfate / heparin - Stenella coeruleoalba (striped dolphin).
KEGG pathway scoo00534
Class: Metabolism > Glycan biosynthesis and metabolism

Modules complete in this genome
- Glycosaminoglycan biosynthesis, heparan sulfate backbone (M00059)
